Reactions with no subsystem in unclassified Gemmiger (metagenomic species pangenome msp_0456) (part 1 of 3)
Subsystem of Gut microbiome atlas model msp_0456, a genome-scale metabolic model of unclassified Gemmiger (metagenomic species pangenome msp_0456). It holds 493 reactions.

1. Raffinose:raffinose alpha-D-galactosyltransferase, EC 2.4.1.166
   2 Melitose ⇌ Sucrose + 1F-alpha-D-Galactosylraffinose  (cytosol)

2. CoA:NAD+ oxidoreductase, EC 1.8.1.14
   NADH + H+ + CoA-disulfide → NAD + 2 CoA  (cytosol)

3. Triphosphate phosphohydrolase, EC 3.6.1.25, 3.6.1.1
   Phosphate + PPi → H2O + Triphosphate  (cytosol)

4. ATP:polyphosphate phosphotransferase, EC 2.7.4.1
   ADP + H+ + Triphosphate → ATP + PPi  (cytosol)

5. adenylate kinase (Inorganic triphosphate), EC 2.7.4.3
   AMP + H+ + Triphosphate ⇌ ADP + PPi  (cytosol)

6. S-Adenosyl-L-homocysteine aminohydrolase, EC 3.5.4.28
   NH3 + S-Inosyl-L-homocysteine → H2O + S-Adenosyl-homocysteine + H+  (cytosol)

7. uroporphyrinogen methyltransferase, EC 2.1.1.107
   2 S-Adenosyl-L-methionine + UroporphyrinogenIII ⇌ 2 S-Adenosyl-homocysteine + 4 H+ + Sirohydrochlorin  (cytosol)

8. sirohydrochlorin ferrochelatase
   Fe2+ + Sirohydrochlorin ⇌ 2 H+ + Siroheme  (cytosol)

9. Biomass_Bacteria
   54.613 H2O + 59.98 ATP + 0.001787 NAD + 4.5e-05 NADH + 0.000335 NADPH + 0.000112 NADP + 0.000168 CoA + 0.01128 NH3 + 0.000223 FAD + 0.000223 Pyridoxal phosphate + 0.000223 S-Adenosyl-L-methionine + 0.000279 Acetyl-CoA + 0.2557 L-Glutamate + 0.000223 Heme + 0.003008 Mn2+ + 0.5953 Glycine + 0.003008 Zn2+ + 0.4991 L-Alanine + 0.2091 GTP + 0.3334 L-Lysine + 0.2342 L-Aspartate + 0.000223 GSH + 0.00376 Sulfate + 0.2874 L-Arginine + 0.1298 CTP + 0.2557 L-Glutamine + 0.2097 L-Serine + 0.000223 TPP + 0.003008 Cu2+ + 0.1493 L-Methionine + 0.1401 UTP + 0.004512 Ca2+ + 0.05523 L-Tryptophan + 0.18 L-Phenylalanine + 0.134 L-Tyrosine + 3.1e-05 Malonyl-CoA + 9.8e-05 Succinyl-CoA + 0.08899 L-Cysteine + 0.000223 Tetrahydrofolate + 0.004512 Cl- + 0.4378 L-Leucine + 0.02481 dATP + 0.03327 Putrescine + 0.0921 L-Histidine + 0.000223 5-10-Methylenetetrahydrofolate + 0.2148 L-Proline + 0.2342 L-Asparagine + 0.003008 Co2+ + 0.4119 L-Valine + 0.2465 L-Threonine + 0.000223 10-Formyltetrahydrofolate + 0.000223 Chorismate + 0.000223 Riboflavin + 0.02561 dGTP + 0.007519 Mg + 0.006744 Spermidine + 0.2823 L-Isoleucine + 0.000223 5-Methyltetrahydrofolate + 0.02561 dCTP + 0.02481 TTP + 0.000223 Siroheme + 5.5e-05 Bactoprenyl diphosphate + 0.006767 Fe2+ + 0.006767 fe3 + 0.001345 two linked disacharide tripeptide murein units (uncrosslinked, middle of chain) + 0.000605 two disacharide linked murein units, tripeptide crosslinked tetrapeptide (A2pm->D-ala) (middle of chain) + 0.005381 two linked disacharide tetrapeptide murein units (uncrosslinked, middle of chain) + 0.005448 two disacharide linked murein units, tetrapeptide corsslinked tetrapeptide (A2pm->D-ala) (middle of chain) + 0.000673 three disacharide linked murein units (tetrapeptide crosslinked tetrapeptide (A2pm->D-ala) & tetrapeptide corsslinked tetrapeptide (A2pm->D-ala)) (middle of chain) → 59.81 ADP + 58.8062 Phosphate + 0.7498 PPi + 59.81 H+ + Biomass  (cytosol)

10. ATP:D-fructose 6-phosphotransferase, EC 2.7.1.1, 2.7.1.4
   ATP + D-Fructose → ADP + D-fructose-6-phosphate  (cytosol)

11. Pyrophosphate:D-fructose-6-phosphate 1-phosphotransferase, EC 2.7.1.90
   PPi + D-fructose-6-phosphate → Phosphate + H+ + D-fructose-1,6-bisphosphate  (cytosol)

12. CTP:D-fructose-6-phosphate 1-phosphotransferase, EC 2.7.1.11
   CTP + D-fructose-6-phosphate → CDP + D-fructose-1,6-bisphosphate  (cytosol)

13. CTP:pyruvate O2-phosphotransferase, EC 2.7.1.40
   Phosphoenolpyruvate + CDP → Pyruvate + CTP  (cytosol)

14. Cystathionine L-homocysteine-lyase (deaminating), EC 4.4.1.8
   H2O + Cystathionine ⇌ NH3 + Pyruvate + Homocysteine  (cytosol)

15. 2-Acetolactate pyruvate-lyase (carboxylating), EC 2.2.1.6
   TPP + ALCTT ⇌ Pyruvate + 2-Hydroxyethyl-ThPP  (cytosol)

16. rxn05938, EC 1.2.7.1
   CoA + Pyruvate + Oxidizedferredoxin → CO2 + Acetyl-CoA + H+ + Reducedferredoxin  (cytosol)

17. Acetyl-CoA:maltose O-acetyltransferase, EC 2.3.1.79
   Acetyl-CoA + Maltose → CoA + Acetyl-maltose  (cytosol)

18. Acyl-CoA:beta-D-galactoside 6-acetyltransferase, EC 2.3.1.18
   Acetyl-CoA + beta-D-Galactoside → CoA + 6-Acetyl-beta-D-galactoside  (cytosol)

19. Acetyl-CoA:carbon-dioxide ligase (ADP-forming), EC 6.4.1.2
   Acetyl-CoA + Carboxybiotin-carboxyl-carrier protein → Malonyl-CoA + Holo-[carboxylase]  (cytosol)

20. biotin-carboxyl-carrier-protein:carbon-dioxide ligase (ADP-forming), EC 6.3.4.14
   ATP + H2CO3 + Holo-[carboxylase] ⇌ ADP + Phosphate + H+ + Carboxybiotin-carboxyl-carrier protein  (cytosol)

21. D-glucose O-acetyltransferase, EC 2.3.1.79
   Acetyl-CoA + D-Glucose → CoA + 6-Acetyl-D-glucose  (cytosol)

22. Spermidine acetyltransferase (N8), EC 2.3.1.57
   Acetyl-CoA + Spermidine → CoA + H+ + N8-Acetylspermidine  (cytosol)

23. Spermidine acetyltransferase (spermine), EC 2.3.1.57
   2 Acetyl-CoA + Spermine → 2 CoA + 2 H+ + N1,N12-Diacetylspermine  (cytosol)

24. Acetyl-CoA:histone acetyltransferase, EC 2.3.1.48
   Acetyl-CoA + Histone-L-lysine → CoA + Acetylhistone  (cytosol)

25. Enoyl-CoA hydratase/aldolase
   H2O + 4-Coumaroyl-CoA ⇌ Acetyl-CoA + p-Hydroxybenzaldehyde  (cytosol)

26. 4-hydroxybenzoyl-CoA formation
   H2O + NAD + CoA + 4-Coumaroyl-CoA ⇌ NADH + Acetyl-CoA + H+ + 4-hydroxybenoyl-CoA  (cytosol)

27. acetyl-CoA:phosphinothricin N-acetyltransferase, EC 2.3.1.183
   Acetyl-CoA + Phosphinothricin ⇌ CoA + N-Acetylphinothricin  (cytosol)

28. 4-hydroxybenzoate formation
   H2O + 4-hydroxybenoyl-CoA ⇌ CoA + H+ + 4-Hydroxybenzoate  (cytosol)

29. 4-hydroxy-benzyl-alcohol dehydrogenase
   NAD + 4-Hydroxy-benzylalcohol ⇌ NADH + H+ + p-Hydroxybenzaldehyde  (cytosol)

30. L-Glutamate:ferredoxin oxidoreductase (transaminating), EC 1.4.7.1
   2 L-Glutamate + Oxidizedferredoxin ⇌ 2-Oxoglutarate + L-Glutamine + 2 H+ + Reducedferredoxin  (cytosol)

31. 4-Hydroxy-L-glutamate:2-oxoglutarate aminotransferase, EC 2.6.1.23, 2.6.1.1
   2-Oxoglutarate + 4-Hydroxy-L-glutamate ⇌ L-Glutamate + 4-Hydroxy-2-oxoglutarate  (cytosol)

32. 10-Formyltetrahydrofolate:L-glutamate ligase (ADP-forming), EC 6.3.2.12, 6.3.2.17
   ATP + L-Glutamate + 10-Formyltetrahydrofolate → ADP + Phosphate + H+ + 10-Formyl-THF-L-glutamate  (cytosol)

33. 10-Formyltetrahydrofolyl L-glutamate:L-glutamate gamma-ligase, EC 6.3.2.17
   ATP + L-Glutamate + 10-Formyl-THF-L-glutamate → ADP + Phosphate + H+ + 10-Formyl-THF-polyglutamate  (cytosol)

34. D-Lysine:2-oxoglutarate aminotransferase, EC 2.6.1.21
   2-Oxoglutarate + D-Lysine ⇌ L-Glutamate + 2-Oxo-6-aminocaproate  (cytosol)

35. 2-oxoglutarate synthase (rev), EC 1.2.7.3
   CO2 + H+ + Succinyl-CoA + Reducedferredoxin ⇌ CoA + 2-Oxoglutarate + Oxidizedferredoxin  (cytosol)

36. rxn11732, EC 1.1.1.95
   NADH + 2-Oxoglutarate + H+ → NAD + 2-Hydroxyglutarate  (cytosol)

37. Reduced ferredoxin:H+ oxidoreductase, EC 1.12.7.2
   2 Oxidizedferredoxin + H2 → 2 H+ + 2 Reducedferredoxin  (cytosol)

38. Ferredoxin:NADP+ oxidoreductase, EC 1.18.1.2
   NADP + H+ + Reducedferredoxin ⇌ NADPH + Oxidizedferredoxin  (cytosol)

39. 2-oxobutanoate:ferredoxin 2-oxidoreductase (CoA-propionylating), EC 1.2.7.1, 1.2.7.2
   CoA + 2-Oxobutyrate + Oxidizedferredoxin ⇌ CO2 + H+ + Propionyl-CoA + Reducedferredoxin  (cytosol)

40. 3-(indol-3-yl)pyruvate:ferredoxin oxidoreductase, EC 1.2.7.8
   CO2 + H+ + S-2-(Indol-3-yl)acetyl-CoA + Reducedferredoxin → CoA + Indolepyruvate + Oxidizedferredoxin  (cytosol)

41. Phosphoenolpyruvate:protein-L-histidine N-pros-phosphotransferase, EC 2.7.3.9
   Pyruvate + H+ + Protein N-pros-phosphohistidine → Phosphoenolpyruvate + Protein histidine  (cytosol)

42. UTP:pyruvate O2-phosphotransferase, EC 2.7.1.40
   UDP + Phosphoenolpyruvate → Pyruvate + UTP  (cytosol)

43. PDH2, EC 1.2.7.1
   CoA + Pyruvate + FMN + H+ → CO2 + Acetyl-CoA + FMNH2  (cytosol)

44. TMDSf, EC 2.1.1.45
   5-10-Methylenetetrahydrofolate + dUMP + FMNH2 ⇌ FMN + Tetrahydrofolate + dTMP  (cytosol)

45. 5,6,7,8-Tetrahydrofolate:NAD+ oxidoreductase, EC 1.5.1.3
   NAD + Tetrahydrofolate → NADH + 3 H+ + Folate  (cytosol)

46. 5,6,7,8-Tetrahydrofolate:NADP+ oxidoreductase, EC 1.5.1.3
   NADP + Tetrahydrofolate → NADPH + 3 H+ + Folate  (cytosol)

47. 4-oxalcitromalate aldolase, EC 4.1.3.17
   4-oxalcitromalate ⇌ Pyruvate + Oxaloacetate  (cytosol)

48. Hypothetical enzyme
   H2O + Pyruvate + Glyceraldehyde3-phosphate → Phosphate + CO2 + 1-Deoxy-D-xylulose  (cytosol)

49. thiazole synthesis from xylulose
   L-Tyrosine + L-Cysteine + 1-Deoxy-D-xylulose → H2O + CO2 + NH3 + Pyruvate + 2 H+ + 4-Methyl-5--2-hydroxyethyl-thiazole + 4-Hydroxy-benzylalcohol  (cytosol)

50. rxn90004, EC 2.7.1.40
   Pyruvate + dCTP ⇌ Phosphoenolpyruvate + dCDP  (cytosol)

51. ITP:pyruvate O2-phosphotransferase, EC 2.7.1.40
   Phosphoenolpyruvate + IDP → Pyruvate + ITP  (cytosol)

52. rxn90005, EC 2.7.1.40
   Pyruvate + TTP ⇌ Phosphoenolpyruvate + dTDP  (cytosol)

53. ITP:D-fructose-6-phosphate 1-phosphotransferase, EC 2.7.1.11
   ITP + D-fructose-6-phosphate → IDP + D-fructose-1,6-bisphosphate  (cytosol)

54. adentylate kinase (ITP), EC 2.7.4.3
   AMP + ITP ⇌ ADP + IDP  (cytosol)

55. ITP:Sedoheptulose 7-phosphate 1-phosphotransferase, EC 2.7.1.11
   ITP + Sedoheptulose7-phosphate → IDP + Sedoheptulose 1,7-bisphosphate  (cytosol)

56. L-aspartate:NAD+ oxidoreductase (deaminating), EC 1.4.1.21
   NADH + NH3 + Oxaloacetate + H+ → H2O + NAD + L-Aspartate  (cytosol)

57. L-aspartate:NADP+ oxidoreductase (deaminating), EC 1.4.1.21
   NADPH + NH3 + Oxaloacetate + H+ → H2O + NADP + L-Aspartate  (cytosol)

58. UTP:D-fructose-6-phosphate 1-phosphotransferase, EC 2.7.1.11
   UTP + D-fructose-6-phosphate → UDP + D-fructose-1,6-bisphosphate  (cytosol)

59. UTP:Sedoheptulose 7-phosphate 1-phosphotransferase, EC 2.7.1.11
   UTP + Sedoheptulose7-phosphate → UDP + Sedoheptulose 1,7-bisphosphate  (cytosol)

60. UDP-N-acetylglucosamine diphosphorylase, EC 2.7.7.23
   UTP + N-Acetyl-D-glucosamine1-phosphate ⇌ PPi + UDP-N-acetyl-D-galactosamine  (cytosol)

61. UDP-N-acetyl-D-galactosamine pyrophosphohydrolase (periplasm), EC 3.6.1.45
   H2O + UDP-N-acetyl-D-galactosamine → UMP + N-Acetyl-D-galactosamine 1-phosphate  (cytosol)

62. UDPMurAc(oyl-L-Ala-D-gamma-Glu-L-Lys-D-Ala-D-Ala):undecaprenyl-, EC 2.7.8.13
   Undecaprenylphosphate + UDP-N-acetylmuramoyl-L-alanyl-D-glutamyl-L-lysyl-D-alanyl-D-alanine ⇌ UMP + N-acetylmuramoyl-L-alanyl-D-glutamyl-L-lysyl-D-alanyl-D-alanine-diphosphoundecaprenol  (cytosol)

63. UDP-N-acetylglucosamine-N-acetylmuramyl-(pentapeptide)pyrophosphoryl-undecaprenol N-acetylglucosamine transferase, EC 2.4.1.227
   UDP-N-acetylglucosamine + N-acetylmuramoyl-L-alanyl-D-glutamyl-L-lysyl-D-alanyl-D-alanine-diphosphoundecaprenol ⇌ UDP + Undecaprenyl-diphospho-N-acetylmuramoyl-(N-acetylglucosamine)-L-alanyl-D-glutamyl-L-lysyl-D-alanyl-D-alanine  (cytosol)

64. Undecaprenyl-diphospho-N-acetylmuramoyl-(N-acetylglucosamine)-, EC 6.3.1.2
   ATP + NH3 + Undecaprenyl-diphospho-N-acetylmuramoyl-(N-acetylglucosamine)-L-alanyl-D-glutamyl-L-lysyl-D-alanyl-D-alanine → ADP + Phosphate + H+ + Undecaprenyl-diphospho-N-acetylmuramoyl-(N-acetylglucosamine)-L-alanyl-D-glutaminyl-L-lysyl-D-alanyl-D-alanine  (cytosol)

65. N-acetyl-D-galactosamine 1-phosphatase (periplasm), EC 3.1.3.10
   H2O + N-Acetyl-D-galactosamine 1-phosphate → Phosphate + H+ + N-Acetyl-D-chondrosamine  (cytosol)

66. (S)-2-Aceto-2-hydroxybutanoate pyruvate-lyase (carboxylating), EC 2.2.1.6
   2-Oxobutyrate + 2-Hydroxyethyl-ThPP → TPP + 2-Aceto-2-hydroxybutanoate  (cytosol)

67. D-xylulose-5-phosphate:thiamin diphosphate, EC 2.2.1.1, 2.2.1.3
   TPP + D-Xylulose5-phosphate ⇌ Glyceraldehyde3-phosphate + 2-(1,2-Dihydroxyethyl)-TPP  (cytosol)

68. D-Sedoheptulose-7-phosphate:thiamin diphosphate, EC 2.2.1.1
   TPP + Sedoheptulose7-phosphate ⇌ ribose-5-phosphate + 2-(1,2-Dihydroxyethyl)-TPP  (cytosol)

69. CTP:Sedoheptulose 7-phosphate 1-phosphotransferase, EC 2.7.1.11
   CTP + Sedoheptulose7-phosphate → CDP + Sedoheptulose 1,7-bisphosphate  (cytosol)

70. CDP-diacylglycerol synthetase (n-C12:0), EC 2.7.7.41
   CTP + 1,2-didodecanoyl-sn-glycerol 3-phosphate ⇌ PPi + CDP-1,2-didodecanoylglycerol  (cytosol)

71. Phosphatidylglycerol synthase (n-C12:0), EC 2.7.8.5
   Glycerol-3-phosphate + CDP-1,2-didodecanoylglycerol ⇌ CMP + Phosphatidylglycerophosphate didodecanoyl  (cytosol)

72. phosphatidylglycerol phosphate phosphatase (n-C14:0), EC 3.1.3.27
   H2O + Phosphatidylglycerophosphate didodecanoyl → Phosphate + H+ + Phosphatidylglycerol didodecanoyl  (cytosol)

73. CDP-diacylglycerol synthetase (n-C14:0), EC 2.7.7.41
   CTP + 1,2-ditetradecanoyl-sn-glycerol 3-phosphate ⇌ PPi + CDP-1,2-ditetradecanoylglycerol  (cytosol)

74. Phosphatidylglycerol synthase (n-C14:0), EC 2.7.8.5
   Glycerol-3-phosphate + CDP-1,2-ditetradecanoylglycerol ⇌ CMP + Phosphatidylglycerophosphate ditetradecanoyl  (cytosol)

75. phosphatidylglycerol phosphate phosphatase (n-C14:0), EC 3.1.3.27
   H2O + Phosphatidylglycerophosphate ditetradecanoyl → Phosphate + H+ + Phosphatidylglycerol ditetradecanoyl  (cytosol)

76. CDP-diacylglycerol synthetase (n-C14:1), EC 2.7.7.41
   CTP + 1,2-ditetradec-7-enoyl-sn-glycerol 3-phosphate ⇌ PPi + CDP-1,2-ditetradec-7-enoylglycerol  (cytosol)

77. Phosphatidylglycerol synthase (n-C14:1), EC 2.7.8.5
   Glycerol-3-phosphate + CDP-1,2-ditetradec-7-enoylglycerol ⇌ CMP + Phosphatidylglycerophosphate ditetradec-7-enoyl  (cytosol)

78. phosphatidylglycerol phosphate phosphatase (n-C14:1), EC 3.1.3.27
   H2O + Phosphatidylglycerophosphate ditetradec-7-enoyl → Phosphate + H+ + Phosphatidylglycerol ditetradec-7-enoyl  (cytosol)

79. CDP-diacylglycerol synthetase (n-C16:0), EC 2.7.7.41
   CTP + 1,2-dihexadecanoyl-sn-glycerol 3-phosphate ⇌ PPi + CDP-1,2-dihexadecanoylglycerol  (cytosol)

80. Phosphatidylglycerol synthase (n-C16:0), EC 2.7.8.5
   Glycerol-3-phosphate + CDP-1,2-dihexadecanoylglycerol → CMP + Phosphatidylglycerophosphate dihexadecanoyl  (cytosol)

81. phosphatidylglycerol phosphate phosphatase (n-C16:0), EC 3.1.3.27
   H2O + Phosphatidylglycerophosphate dihexadecanoyl → Phosphate + H+ + Phosphatidylglycerol dihexadecanoyl  (cytosol)

82. CDP-diacylglycerol synthetase (n-C16:1), EC 2.7.7.41
   CTP + 1,2-dihexadec-9-enoyl-sn-glycerol 3-phosphate ⇌ PPi + CDP-1,2-dihexadec-9-enoylglycerol  (cytosol)

83. Phosphatidylglycerol synthase (n-C16:1), EC 2.7.8.5
   Glycerol-3-phosphate + CDP-1,2-dihexadec-9-enoylglycerol ⇌ CMP + Phosphatidylglycerophosphate dihexadec-9-enoyl  (cytosol)

84. phosphatidylglycerol phosphate phosphatase (n-C16:1), EC 3.1.3.27
   H2O + Phosphatidylglycerophosphate dihexadec-9-enoyl → Phosphate + H+ + Phosphatidylglycerol dihexadec-9-enoyl  (cytosol)

85. CDP-diacylglycerol synthetase (n-C18:0), EC 2.7.7.41
   CTP + 1,2-dioctadecanoyl-sn-glycerol 3-phosphate ⇌ PPi + CDP-1,2-dioctadecanoylglycerol  (cytosol)

86. Phosphatidylglycerol synthase (n-C18:0), EC 2.7.8.5
   Glycerol-3-phosphate + CDP-1,2-dioctadecanoylglycerol ⇌ CMP + Phosphatidylglycerophosphate dioctadecanoyl  (cytosol)

87. phosphatidylglycerol phosphate phosphatase (n-C18:0), EC 3.1.3.27
   H2O + Phosphatidylglycerophosphate dioctadecanoyl → Phosphate + H+ + Phosphatidylglycerol dioctadecanoyl  (cytosol)

88. CDP-diacylglycerol synthetase (n-C18:1), EC 2.7.7.41
   CTP + 1,2-dioctadec-11-enoyl-sn-glycerol 3-phosphate ⇌ PPi + CDP-1,2-dioctadec-11-enoylglycerol  (cytosol)

89. Phosphatidylglycerol synthase (n-C18:1), EC 2.7.8.5
   Glycerol-3-phosphate + CDP-1,2-dioctadec-11-enoylglycerol ⇌ CMP + Phosphatidylglycerophosphate dioctadec-11-enoyl  (cytosol)

90. phosphatidylglycerol phosphate phosphatase (n-C18:1), EC 3.1.3.27
   H2O + Phosphatidylglycerophosphate dioctadec-11-enoyl → Phosphate + H+ + Phosphatidylglycerol dioctadec-11-enoyl  (cytosol)

91. ribonucleoside-triphosphate reductase (CTP) (flavodoxin)
   CTP + flavodoxin (reduced) ⇌ H2O + dCTP + flavodoxin (oxidized)  (cytosol)

92. flavodoxin reductase (NADPH), EC 1.18.1.2
   NADPH + H+ + flavodoxin (oxidized) ⇌ NADP + flavodoxin (reduced)  (cytosol)

93. ribonucleoside-triphosphate reductase (ATP) (flavodoxin)
   ATP + flavodoxin (reduced) ⇌ H2O + dATP + flavodoxin (oxidized)  (cytosol)

94. rxn90003, EC 2.7.2.3
   H+ + dATP + 3-Phosphoglycerate ⇌ dADP + 1,3-Bisphospho-D-glycerate  (cytosol)

95. 3-Phospho-D-glyceroyl phosphate phosphohydrolase, EC 3.6.1.7
   H2O + 1,3-Bisphospho-D-glycerate → Phosphate + 2 H+ + 3-Phosphoglycerate  (cytosol)

96. rxn90002, EC 2.7.2.3
   H+ + 3-Phosphoglycerate + dGTP ⇌ 1,3-Bisphospho-D-glycerate + dGDP  (cytosol)

97. phosphopantothenate-cysteine ligase, EC 6.3.2.5
   CTP + L-Cysteine + 4-phosphopantothenate → Phosphate + H+ + CDP + (R)-4'-Phosphopantothenoyl-L-cysteine  (cytosol)

98. isoheptadecanoyl-phosphatidate cytidylyltransferase, EC 2.7.7.41
   CTP + 1,2-diisoheptadecanoyl-sn-glycerol 3-phosphate ⇌ PPi + CDP-1,2-diisoheptadecanoylglycerol  (cytosol)

99. isoheptadecanoyl-CDPdiacylglycerol:sn-glycerol-3-phosphate 3-phosphatidyltransferase, EC 2.7.8.5
   Glycerol-3-phosphate + CDP-1,2-diisoheptadecanoylglycerol → CMP + Diisoheptadecanoylphosphatidylglycerophosphate  (cytosol)

100. isoheptadecanoyl-Phosphatidylglycerophosphate phosphohydrolase, EC 3.1.3.27
   H2O + Diisoheptadecanoylphosphatidylglycerophosphate → Phosphate + H+ + Diisoheptadecanoylphosphatidylglycerol  (cytosol)

101. anteisoheptadecanoyl-phosphatidate cytidylyltransferase, EC 2.7.7.41
   CTP + 1,2-dianteisoheptadecanoyl-sn-glycerol 3-phosphate ⇌ PPi + CDP-1,2-dianteisoheptadecanoylglycerol  (cytosol)

102. anteisoheptadecanoyl-CDPdiacylglycerol:sn-glycerol-3-phosphate 3-phosphatidyltransferase, EC 2.7.8.5
   Glycerol-3-phosphate + CDP-1,2-dianteisoheptadecanoylglycerol → CMP + Dianteisoheptadecanoylphosphatidylglycerophosphate  (cytosol)

103. anteisoheptadecanoyl-Phosphatidylglycerophosphate phosphohydrolase, EC 3.1.3.27
   H2O + Dianteisoheptadecanoylphosphatidylglycerophosphate → Phosphate + H+ + Dianteisoheptadecanoylphosphatidylglycerol  (cytosol)

104. isotetradecanoyl-phosphatidate cytidylyltransferase, EC 2.7.7.41
   CTP + 1,2-diisotetradecanoyl-sn-glycerol 3-phosphate ⇌ PPi + CDP-1,2-diisotetradecanoylglycerol  (cytosol)

105. isotetradecanoyl-CDPdiacylglycerol:sn-glycerol-3-phosphate 3-phosphatidyltransferase, EC 2.7.8.5
   Glycerol-3-phosphate + CDP-1,2-diisotetradecanoylglycerol → CMP + Diisotetradecanoylphosphatidylglycerophosphate  (cytosol)

106. isotetradecanoyl-Phosphatidylglycerophosphate phosphohydrolase, EC 3.1.3.27
   H2O + Diisotetradecanoylphosphatidylglycerophosphate → Phosphate + H+ + Diisotetradecanoylphosphatidylglycerol  (cytosol)

107. isopentadecanoyl-phosphatidate cytidylyltransferase, EC 2.7.7.41
   CTP + 1,2-diisopentadecanoyl-sn-glycerol 3-phosphate ⇌ PPi + CDP-1,2-diisopentadecanoylglycerol  (cytosol)

108. isopentadecanoyl-CDPdiacylglycerol:sn-glycerol-3-phosphate 3-phosphatidyltransferase, EC 2.7.8.5
   Glycerol-3-phosphate + CDP-1,2-diisopentadecanoylglycerol → CMP + Diisopentadecanoylphosphatidylglycerophosphate  (cytosol)

109. isopentadecanoyl-Phosphatidylglycerophosphate phosphohydrolase, EC 3.1.3.27
   H2O + Diisopentadecanoylphosphatidylglycerophosphate → Phosphate + H+ + Diisopentadecanoylphosphatidylglycerol  (cytosol)

110. anteisopentadecanoyl-phosphatidate cytidylyltransferase, EC 2.7.7.41
   CTP + 1,2-dianteisopentadecanoyl-sn-glycerol 3-phosphate ⇌ PPi + CDP-1,2-dianteisopentadecanoylglycerol  (cytosol)

111. anteisopentadecanoyl-CDPdiacylglycerol:sn-glycerol-3-phosphate 3-phosphatidyltransferase, EC 2.7.8.5
   Glycerol-3-phosphate + CDP-1,2-dianteisopentadecanoylglycerol → CMP + Dianteisopentadecanoylphosphatidylglycerophosphate  (cytosol)

112. anteisopentadecanoyl-Phosphatidylglycerophosphate phosphohydrolase, EC 3.1.3.27
   H2O + Dianteisopentadecanoylphosphatidylglycerophosphate → Phosphate + H+ + Dianteisopentadecanoylphosphatidylglycerol  (cytosol)

113. isohexadecanoyl-phosphatidate cytidylyltransferase, EC 2.7.7.41
   CTP + 1,2-diisohexadecanoyl-sn-glycerol 3-phosphate ⇌ PPi + CDP-1,2-diisohexadecanoylglycerol  (cytosol)

114. isohexadecanoyl-CDPdiacylglycerol:sn-glycerol-3-phosphate 3-phosphatidyltransferase, EC 2.7.8.5
   Glycerol-3-phosphate + CDP-1,2-diisohexadecanoylglycerol → CMP + Diisohexadecanoylphosphatidylglycerophosphate  (cytosol)

115. isohexadecanoyl-Phosphatidylglycerophosphate phosphohydrolase, EC 3.1.3.27
   H2O + Diisohexadecanoylphosphatidylglycerophosphate → Phosphate + H+ + Diisohexadecanoylphosphatidylglycerol  (cytosol)

116. D-Glucose-6-phosphate ketol-isomerase, EC 5.3.1.9
   D-glucose-6-phosphate ⇌ D-fructose-6-phosphate  (cytosol)

117. D-Mannose-6-phosphate ketol-isomerase, EC 5.3.1.8
   D-mannose-6-phosphate ⇌ D-fructose-6-phosphate  (cytosol)

118. trans-1,2-dihydrobenzene-1,2-diol:NADP+ oxidoreductase, EC 1.3.1.20
   NADP + trans-1,2-Dihydrobenzene-1,2-diol → NADPH + H+ + Catechol  (cytosol)

119. 6-Phospho-beta-D-glucosyl-(1,4)-D-gluxose glucohydrolase, EC 3.2.1.86
   H2O + cellobiose 6-phoshate → D-Glucose + D-glucose-6-phosphate  (cytosol)

120. Amylomaltase (maltohexaose), EC 2.4.1.25
   Maltose + Maltohexaose ⇌ D-Glucose + Maltoheptaose  (cytosol)

121. Glucokinase, EC 2.7.1.2
   ATP + D-Glucose → ADP + beta-D-Glucose 6-phosphate  (cytosol)

122. beta-glucosidase (methyl-alpha-D-glucoside), EC 3.2.1.21
   H2O + alpha-Methyl-D-glucoside ⇌ D-Glucose + Methanol  (cytosol)

123. beta-glucosidase, EC 3.2.1.21
   H2O + beta-Methylglucoside ⇌ D-Glucose + Methanol  (cytosol)

124. Hydorogen-peroxide:hydrogen-peroxide oxidoreductase, EC 1.11.1.6, 1.11.1.7
   H2O2 + Methanol → 2 H2O + Formaldehyde  (cytosol)

125. Protein-L-glutamate-O4-methyl-ester acylhydrolase, EC 3.1.1.61
   H2O + Protein glutamate methyl ester ⇌ H+ + Methanol + Protein glutamate  (cytosol)

126. S-Adenosyl-L-methionine:protein-L-glutamate O-methyltransferase, EC 2.1.1.80
   S-Adenosyl-L-methionine + Protein glutamate → S-Adenosyl-homocysteine + Protein glutamate methyl ester  (cytosol)

127. rxn11511, EC 3.5.-.-
   H2O + Fructoselysine 6-phosphate ⇌ L-Lysine + D-glucose-6-phosphate  (cytosol)

128. Lysyl-tRNA synthetase, EC 6.1.1.6
   ATP + L-Lysine + H+ + tRNA(Lys) → PPi + AMP + L-Lysine-tRNA (Lys)  (cytosol)

129. Glycerophosphodiester glycerophosphohydrolase, EC 3.1.4.46
   H2O + Glycerophosphodiester → Alcohol + Glycerol-3-phosphate  (cytosol)

130. thiol-containing-reductant:hydroperoxide oxidoreductase, EC 1.11.1.15
   H2O + Alcohol + R-S-S-R → 2 RSH + ROOH  (cytosol)

131. thiol-containing-reductant:hydroperoxide oxidoreductase, EC 1.11.1.15
   2 RSH + ROOH ⇌ H2O + ROH + R-S-S-R  (cytosol)

132. G3POA_BS, EC 2.3.1.15
   Glycerol-3-phosphate + 0.1 Palmitoyl-CoA + 0.03 strcoa + 0.03 Myristoyl-CoA + 0.07 fa11coa + 0.17 fa12coa + 0.01 fa1coa + 0.2 fa3coa + 0.34 fa4coa + 0.05 fa6coa ⇌ CoA + 0.01 1ag3p_BS  (cytosol)

133. glycerol-3-phosphate O-acyltransferase, EC 2.3.1.15
   Glycerol-3-phosphate + 0.1 Palmitoyl-CoA + 0.03 strcoa + 0.03 Myristoyl-CoA + 0.07 Iso-C17:0 CoA + 0.17 Anteiso-C17:0 CoA + 0.01 Iso-C14:0 CoA + 0.2 Iso-C15:0 CoA + 0.34 Anteiso-C15:0 CoA + 0.05 Iso-C16:0 CoA ⇌ CoA + 0.01 1ag3p_BS  (cytosol)

134. glycerol-3-phosphate acyltransferase (C12:0), EC 2.3.1.15
   Glycerol-3-phosphate + Dodecanoyl-ACP → ACP + 1-dodecanoyl-sn-glycerol 3-phosphate  (cytosol)

135. tetradecanoyl-ACP:[acyl-carrier-protein] transferase, EC 2.3.1.1
   CoA + Myristoyl-ACP ⇌ Myristoyl-CoA + ACP  (cytosol)

136. myristoyl-glycerol-3-phosphate O-acyltransferase, EC 2.3.1.15
   Glycerol-3-phosphate + Myristoyl-CoA → CoA + 1-tetradecanoyl-sn-glycerol 3-phosphate  (cytosol)

137. 1-tetradecanoyl-sn-glycerol 3-phosphate O-acyltransferase (n-C14:0), EC 2.3.1.51
   Myristoyl-ACP + 1-tetradecanoyl-sn-glycerol 3-phosphate → ACP + 1,2-ditetradecanoyl-sn-glycerol 3-phosphate  (cytosol)

138. acyl-[acyl-carrier-protein] synthetase (n-C14:0), EC 6.2.1.20
   ATP + H+ + Myristic acid + ACP ⇌ PPi + AMP + Myristoyl-ACP  (cytosol)

139. glycerol-3-phosphate acyltransferase (C14:0), EC 2.3.1.15
   Glycerol-3-phosphate + Myristoyl-ACP → ACP + 1-tetradecanoyl-sn-glycerol 3-phosphate  (cytosol)

140. acyl-[acyl-carrier-protein] synthetase  (n-C14:1), EC 6.2.1.20
   ATP + H+ + ACP + tetradecenoate ⇌ PPi + AMP + Tetradecenoyl-ACP  (cytosol)

141. 1-tetradec-7-enoyl-sn-glycerol 3-phosphate O-acyltransferase (n-C14:1), EC 2.3.1.51
   Tetradecenoyl-ACP + 1-tetradec-7-enoyl-sn-glycerol 3-phosphate ⇌ ACP + 1,2-ditetradec-7-enoyl-sn-glycerol 3-phosphate  (cytosol)

142. acyl-[acyl-carrier-protein] synthetase  (n-C16:0), EC 6.2.1.20
   ATP + H+ + Palmitate + ACP ⇌ PPi + AMP + Palmitoyl-ACP  (cytosol)

143. 1-hexadecanoyl-sn-glycerol 3-phosphate O-acyltransferase (n-C16:0), EC 2.3.1.51
   Palmitoyl-ACP + 1-hexadecanoyl-sn-glycerol 3-phosphate → ACP + 1,2-dihexadecanoyl-sn-glycerol 3-phosphate  (cytosol)

144. acyl-[acyl-carrier-protein] synthetase  (n-C16:1), EC 6.2.1.20
   ATP + H+ + ACP + hexadecenoate ⇌ PPi + AMP + Hexadecenoyl-ACP  (cytosol)

145. 1-hexadec-7-enoyl-sn-glycerol 3-phosphate O-acyltransferase (n-C16:1), EC 2.3.1.51
   Hexadecenoyl-ACP + 1-hexadec-9-enoyl-sn-glycerol 3-phosphate → ACP + 1,2-dihexadec-9-enoyl-sn-glycerol 3-phosphate  (cytosol)

146. acyl-[acyl-carrier-protein] synthetase  (n-C18:1), EC 6.2.1.20
   ATP + H+ + ACP + octadecenoate → PPi + AMP + Octadecenoyl-ACP  (cytosol)

147. 1-octadec-7-enoyl-sn-glycerol 3-phosphate O-acyltransferase (n-C18:1), EC 2.3.1.51
   Octadecenoyl-ACP + 1-octadec-11-enoyl-sn-glycerol 3-phosphate ⇌ ACP + 1,2-dioctadec-11-enoyl-sn-glycerol 3-phosphate  (cytosol)

148. acyl-[acyl-carrier-protein] synthetase  (n-C12:0), EC 6.2.1.20
   ATP + H+ + ddca + ACP ⇌ PPi + AMP + Dodecanoyl-ACP  (cytosol)

149. 1-tetradecanoyl-sn-glycerol 3-phosphate O-acyltransferase (n-C12:0), EC 2.3.1.51
   Dodecanoyl-ACP + 1-dodecanoyl-sn-glycerol 3-phosphate → ACP + 1,2-didodecanoyl-sn-glycerol 3-phosphate  (cytosol)

150. acyl-[acyl-carrier-protein] synthetase  (n-C8:0), EC 6.2.1.20
   ATP + H+ + octanoate + ACP ⇌ PPi + AMP + Octanoyl-ACP  (cytosol)

151. glycerol-3-phosphate acyltransferase (C14:1), EC 2.3.1.15
   Glycerol-3-phosphate + Tetradecenoyl-ACP ⇌ ACP + 1-tetradec-7-enoyl-sn-glycerol 3-phosphate  (cytosol)

152. glycerol-3-phosphate acyltransferase (C18:1), EC 2.3.1.15
   Glycerol-3-phosphate + Octadecenoyl-ACP ⇌ ACP + 1-octadec-11-enoyl-sn-glycerol 3-phosphate  (cytosol)

153. Lysophospholipase L1 (2-acylglycerophosphotidate, n-C18:1) (periplasm), EC 3.1.1.5
   H2O + 1-octadec-11-enoyl-sn-glycerol 3-phosphate → H+ + Glycerol-3-phosphate + octadecenoate  (cytosol)

154. glycerol-3-phosphate acyltransferase (C16:0), EC 2.3.1.15
   Glycerol-3-phosphate + Palmitoyl-ACP → ACP + 1-hexadecanoyl-sn-glycerol 3-phosphate  (cytosol)

155. Lysophospholipase L1 (2-acylglycerophosphotidate, n-C16:0) (periplasm), EC 3.1.1.5
   H2O + 1-hexadecanoyl-sn-glycerol 3-phosphate → H+ + Glycerol-3-phosphate + Palmitate  (cytosol)

156. glycerol-3-phosphate acyltransferase (C16:1), EC 2.3.1.15
   Glycerol-3-phosphate + Hexadecenoyl-ACP → ACP + 1-hexadec-9-enoyl-sn-glycerol 3-phosphate  (cytosol)

157. Lysophospholipase L1 (2-acylglycerophosphotidate, n-C16:1) (periplasm), EC 3.1.1.5
   H2O + 1-hexadec-9-enoyl-sn-glycerol 3-phosphate → H+ + Glycerol-3-phosphate + hexadecenoate  (cytosol)

158. glycerol-3-phosphate acyltransferase (C18:0), EC 2.3.1.15
   Glycerol-3-phosphate + Octadecanoyl-ACP → ACP + 1-octadecanoyl-sn-glycerol 3-phosphate  (cytosol)